AMP biosynthesis via salvage pathway in Candidatus Entotheonella factor

Class: Purine metabolism. Proteins placed by automatic annotation (unreviewed entries).

Sub-pathway: AMP from ADP
Step 1 of 1: adenylate kinase (EC 2.7.4.3). Genes: adk (ETSY1_06325, W4LUX6)
  AMP + ATP = 2 ADP [RHEA:12973]

Sub-pathway: AMP from adenine
Step 1 of 1: adenine phosphoribosyltransferase (EC 2.4.2.7). Genes: apt (ETSY1_12405, W4LQV8)
  AMP + diphosphate = 5-phospho-alpha-D-ribose 1-diphosphate + adenine [RHEA:16609]
